EMBL GEMs Bartonella bacilliformis KC583 KC583 ATCC 35685: Membrane Lipid Metabolism
Organism: Bartonella bacilliformis KC583 KC583 ATCC 35685
15 reactions and 15 genes.
The model file names no subsystems; reactions are grouped by the subsystem or pathway that their identifiers have in BiGG, VMH, KEGG or MetaCyc, so a group may be only a fragment of its pathway.

- Acetyl-CoA + ATP + Bicarbonate => ADP + H+ + Malonyl-CoA + Phosphate in the cytosol. Acetyl-CoA carboxylase (EC 6.4.1.2), encoded by BARBAKC583_RS00210 [WP_005765751_1] and accC [WP_005767041_1] and accB [WP_005767042_1] and accD [WP_005768157_1].
- Acyl carrier protein + Malonyl-CoA <=> CoA + Malonyl-[acyl-carrier protein] in the cytosol. Malonyl-CoA-ACP transacylase (EC 2.3.1.86), encoded by fabD [WP_005766589_1].
- Acetoacetyl-ACP + 14 H+ + 4 Malonyl-[acyl-carrier protein] + 10 NADPH => 4 Acyl carrier protein + 4 CO2 + Dodecanoyl-ACP (n-C12:0ACP) + 5 H2O + 10 NADP+ in the cytosol. Fatty acid biosynthesis (n-C12:0), encoded by (fabI [WP_005766404_1] and fabG [WP_005766591_1] and fabF [WP_005766594_1] and fabZ [WP_005766761_1]) or (fabI [WP_005766404_1] and fabG [WP_005766591_1] and fabF [WP_005766594_1] and fabA [WP_005768012_1]) or (fabI [WP_005766404_1] and fabG [WP_005766591_1] and fabZ [WP_005766761_1] and fabB [WP_005768014_1]) or (fabI [WP_005766404_1] and fabG [WP_005766591_1] and fabA [WP_005768012_1] and fabB [WP_005768014_1]).
- Acyl carrier protein + Acetyl-CoA <=> Acetyl-ACP + CoA in the cytosol. Acetyl-CoA ACP transacylase (EC 2.3.1.86), encoded by fabF [WP_005766594_1] or BARBAKC583_RS03085 [WP_005766851_1] or fabB [WP_005768014_1] or (BARBAKC583_RS02405 [WP_005766592_1] and BARBAKC583_RS03085 [WP_005766851_1]).
- Acetyl-ACP + H+ + Malonyl-[acyl-carrier protein] => Acyl carrier protein + Acetoacetyl-ACP + CO2 in the cytosol. Beta-ketoacyl-ACP synthase (EC 2.3.1.86), encoded by fabF [WP_005766594_1] or BARBAKC583_RS03085 [WP_005766851_1] or fabB [WP_005768014_1] or BARBAKC583_RS02985 [WP_035453156_1].
- Acetoacetyl-ACP + 17 H+ + 5 Malonyl-[acyl-carrier protein] + 12 NADPH => 5 Acyl carrier protein + 5 CO2 + 6 H2O + Myristoyl-ACP (n-C14:0ACP) + 12 NADP+ in the cytosol. Fatty acid biosynthesis (n-C14:0), encoded by (fabI [WP_005766404_1] and fabG [WP_005766591_1] and fabF [WP_005766594_1] and fabZ [WP_005766761_1]) or (fabI [WP_005766404_1] and fabG [WP_005766591_1] and fabF [WP_005766594_1] and fabA [WP_005768012_1]) or (fabI [WP_005766404_1] and fabG [WP_005766591_1] and fabZ [WP_005766761_1] and fabB [WP_005768014_1]) or (fabI [WP_005766404_1] and fabG [WP_005766591_1] and fabA [WP_005768012_1] and fabB [WP_005768014_1]).
- Acetoacetyl-ACP + 16 H+ + 5 Malonyl-[acyl-carrier protein] + 11 NADPH => 5 Acyl carrier protein + 5 CO2 + 6 H2O + 11 NADP+ + Cis-tetradec-7-enoyl-[acyl-carrier protein] (n-C14:1) in the cytosol. Fatty acid biosynthesis (n-C14:1), encoded by fabI [WP_005766404_1] and fabG [WP_005766591_1] and fabZ [WP_005766761_1] and fabA [WP_005768012_1] and fabB [WP_005768014_1].
- Acetoacetyl-ACP + 20 H+ + 6 Malonyl-[acyl-carrier protein] + 14 NADPH => 6 Acyl carrier protein + 6 CO2 + 7 H2O + 14 NADP+ + Palmitoyl-ACP (n-C16:0ACP) in the cytosol. Fatty acid biosynthesis (n-C16:0), encoded by (fabI [WP_005766404_1] and fabG [WP_005766591_1] and fabF [WP_005766594_1] and fabZ [WP_005766761_1]) or (fabI [WP_005766404_1] and fabG [WP_005766591_1] and fabF [WP_005766594_1] and fabA [WP_005768012_1]) or (fabI [WP_005766404_1] and fabG [WP_005766591_1] and fabZ [WP_005766761_1] and fabB [WP_005768014_1]) or (fabI [WP_005766404_1] and fabG [WP_005766591_1] and fabA [WP_005768012_1] and fabB [WP_005768014_1]).
- Acetoacetyl-ACP + 19 H+ + 6 Malonyl-[acyl-carrier protein] + 13 NADPH => 6 Acyl carrier protein + 6 CO2 + 7 H2O + Cis-hexadec-9-enoyl-[acyl-carrier protein] (n-C16:1) + 13 NADP+ in the cytosol. Fatty acid biosynthesis (n-C16:1), encoded by fabI [WP_005766404_1] and fabG [WP_005766591_1] and fabZ [WP_005766761_1] and fabA [WP_005768012_1] and fabB [WP_005768014_1].
- Acetoacetyl-ACP + 22 H+ + 7 Malonyl-[acyl-carrier protein] + 15 NADPH => 7 Acyl carrier protein + 7 CO2 + 8 H2O + 15 NADP+ + Cis-octadec-11-enoyl-[acyl-carrier protein] (n-C18:1) in the cytosol. Fatty acid biosynthesis (n-C18:1), encoded by fabI [WP_005766404_1] and fabG [WP_005766591_1] and fabF [WP_005766594_1] and fabZ [WP_005766761_1] and fabA [WP_005768012_1] and fabB [WP_005768014_1].
- Dodecanoyl-ACP (n-C12:0ACP) + 2 H+ + Malonyl-[acyl-carrier protein] + NADPH => (R)-3-Hydroxytetradecanoyl-[acyl-carrier protein] + Acyl carrier protein + CO2 + NADP+ in the cytosol. 3-hydroxy-myristoyl-ACP synthesis, encoded by (fabG [WP_005766591_1] and fabF [WP_005766594_1]) or (fabG [WP_005766591_1] and fabB [WP_005768014_1]).
- Acetyl-CoA + H+ + Malonyl-[acyl-carrier protein] => Acetoacetyl-ACP + CO2 + CoA in the cytosol. Beta-ketoacyl-ACP synthase (2) (EC 2.3.1.180), encoded by fabF [WP_005766594_1] or BARBAKC583_RS03085 [WP_005766851_1].
- H+ + Malonyl-[acyl-carrier protein] => Acetyl-ACP + CO2 in the cytosol. Malonyl-ACP decarboxylase (EC 4.1.1.87), encoded by fabF [WP_005766594_1] or BARBAKC583_RS03085 [WP_005766851_1] or fabB [WP_005768014_1].
- H2O + 0.02 CDPdiacylglycerol (E coli) => CMP + 2 H+ + 0.02 Phosphatidate (E.coli) in the cytosol. CDP-Diacylglycerol pyrophostatase (Ecoli), no gene assigned.
- CTP + H+ + 0.02 Phosphatidate (E.coli) <=> Diphosphate + 0.02 CDPdiacylglycerol (E coli) in the cytosol. CDP-Diacylglycerol synthetase (Ecoli), encoded by BARBAKC583_RS02820 [WP_005766755_1].

Genes: BARBAKC583_RS00210, accC, accB, accD, fabF, BARBAKC583_RS03085, fabB, BARBAKC583_RS02405, fabI, fabG, fabZ, fabA, BARBAKC583_RS02820, BARBAKC583_RS02985, fabD